Pathway: Pyrimidine metabolism - Leptospira mayottensis
KEGG pathway lmay00240
Organism: Leptospira mayottensis (Prokaryotes > Bacteria > Spirochaetota > Leptospira)
Derived from the reference map by orthology, which does not show that the pathway is active here.
Class: Metabolism > Nucleotide metabolism

## Pyrimidine ribonucleotide biosynthesis, UMP => UDP/UTP,CDP/CTP (module M00052, complete in this genome)
(1) UMP <=> UDP. ATP + UMP <=> ADP + UDP (R00158, EC 2.7.4.22). Catalysed by uridylate kinase: DPV73_10610.
(2) UDP <=> UTP. ATP + UDP <=> ADP + UTP (R00156, EC 2.7.4.6). Catalysed by nucleoside-diphosphate kinase: DPV73_06170.
(3) UTP => CTP. ATP + UTP + Ammonia <=> ADP + Orthophosphate + CTP (R00571, EC 6.3.4.2). Catalysed by CTP synthase: pyrG (DPV73_14870). Alternatively: ATP + UTP + L-Glutamine + H2O <=> ADP + Orthophosphate + CTP + L-Glutamate (R00573, EC 6.3.4.2). Catalysed by CTP synthase: pyrG.
(4) CTP <=> CDP. ATP + CDP <=> ADP + CTP (R00570, EC 2.7.4.6). Catalysed by nucleoside-diphosphate kinase: DPV73_06170.

## De novo pyrimidine biosynthesis, glutamine (+ PRPP) => UMP (module M00051, partly present)
(1) L-Glutamine => Carbamoyl phosphate. 2 ATP + L-Glutamine + HCO3- + H2O <=> 2 ADP + Orthophosphate + L-Glutamate + Carbamoyl phosphate (R00575, EC 6.3.5.5). Catalysed by carbamoyl-phosphate synthase large subunit: DPV73_09985; carbamoyl-phosphate synthase small subunit: DPV73_17110.
(2) Carbamoyl phosphate => N-Carbamoyl-L-aspartate. Carbamoyl phosphate + L-Aspartate <=> Orthophosphate + N-Carbamoyl-L-aspartate (R01397, EC 2.1.3.2). Catalysed by aspartate carbamoyltransferase catalytic subunit: DPV73_09450.
(3) N-Carbamoyl-L-aspartate <=> (S)-Dihydroorotate. (S)-Dihydroorotate + H2O <=> N-Carbamoyl-L-aspartate (R01993, EC 3.5.2.3). Catalysed by dihydroorotase: DPV73_06405.
(4) (S)-Dihydroorotate <=> Orotate. (S)-Dihydroorotate + Quinone <=> Orotate + Hydroquinone (R01868, EC 1.3.5.2). Catalysed by dihydroorotate dehydrogenase: DPV73_05905.
(5) Orotate + 5-Phospho-alpha-D-ribose 1-diphosphate <=> Orotidine 5'-phosphate. Orotidine 5'-phosphate + Diphosphate <=> Orotate + 5-Phospho-alpha-D-ribose 1-diphosphate (R01870, EC 2.4.2.10). Catalysed by orotate phosphoribosyltransferase: pyrE (DPV73_10795).
(6) Orotidine 5'-phosphate => UMP. Orotidine 5'-phosphate <=> UMP + CO2 (R00965, EC 4.1.1.23). Catalysed by orotidine-5'-phosphate decarboxylase: pyrF (DPV73_19445).

## Pyrimidine deoxyribonucleotide biosynthesis, UDP => dTTP (module M00938, partly present)
(1) UDP => dUDP. dUDP + Thioredoxin disulfide + H2O <=> Thioredoxin + UDP (R02018, EC 1.17.4.1). Catalysed by ribonucleoside-diphosphate reductase alpha chain: DPV73_14660.
(2) dUDP <=> dUTP. ATP + dUDP <=> ADP + dUTP (R02331, EC 2.7.4.6). Catalysed by nucleoside-diphosphate kinase: DPV73_06170.
(3) dUTP => dUMP. dUTP + H2O <=> dUMP + Diphosphate (R02100, EC 3.6.1.23). Catalysed by dUTP diphosphatase: DPV73_00365.
(4) dUMP => dTMP. Reaction R02101 or R06613. No gene is listed for this step.
(5) dTMP => dTDP. ATP + dTMP <=> ADP + dTDP (R02094, EC 2.7.4.9). Catalysed by dTMP kinase: tmk (DPV73_09900).
(6) dTDP <=> dTTP. ATP + dTDP <=> ADP + dTTP (R02093, EC 2.7.4.6). Catalysed by nucleoside-diphosphate kinase: DPV73_06170.

## Deoxyribonucleotide biosynthesis, ADP/GDP/CDP/UDP => dATP/dGTP/dCTP/dUTP (module M00053, partly present)
(1) ADP => dADP. dADP + Thioredoxin disulfide + H2O <=> Thioredoxin + ADP (R02017, EC 1.17.4.1). Catalysed by ribonucleoside-diphosphate reductase alpha chain: DPV73_14660.
(2) dADP => dATP. ATP + dADP <=> ADP + dATP (R01137, EC 2.7.4.6). Catalysed by nucleoside-diphosphate kinase: DPV73_06170.
(3) New starting compound: GDP => dGDP. dGDP + Thioredoxin disulfide + H2O <=> GDP + Thioredoxin (R02019, EC 1.17.4.1). Catalysed by ribonucleoside-diphosphate reductase alpha chain: DPV73_14660.
(4) dGDP => dGTP. ATP + dGDP <=> ADP + dGTP (R01857, EC 2.7.4.6). Catalysed by nucleoside-diphosphate kinase: DPV73_06170.
(5) New starting compound: CDP => dCDP. dCDP + Thioredoxin disulfide + H2O <=> Thioredoxin + CDP (R02024, EC 1.17.4.1). Catalysed by ribonucleoside-diphosphate reductase alpha chain: DPV73_14660.
(6) dCDP <=> dCTP. ATP + dCDP <=> ADP + dCTP (R02326, EC 2.7.4.6). Catalysed by nucleoside-diphosphate kinase: DPV73_06170.
(7) New starting compound: UDP => dUDP. Reaction R02018 (DPV73_14660), as in step 1 of module M00938.
(8) dUDP <=> dUTP. Reaction R02331 (DPV73_06170), as in step 2 of module M00938.

## Further reactions
UMP => Uridine. UMP + H2O <=> Uridine + Orthophosphate (R00963, EC 3.1.3.5). Catalysed by 5'/3'-nucleotidase: surE (DPV73_08340).
Uridine <=> Uracil. Uridine + Orthophosphate <=> Uracil + alpha-D-Ribose 1-phosphate (R01876, EC 2.4.2.2). Catalysed by purine/pyrimidine-nucleoside phosphorylase: DPV73_07035.
dUMP => dUDP. ATP + dUMP <=> ADP + dUDP (R02098, EC 2.7.4.9). Catalysed by dTMP kinase: tmk.
dUMP => Deoxyuridine. dUMP + H2O <=> Deoxyuridine + Orthophosphate (R02102, EC 3.1.3.5). Catalysed by 5'/3'-nucleotidase: surE.
dTMP => Thymidine. dTMP + H2O <=> Thymidine + Orthophosphate (R01569, EC 3.1.3.5). Catalysed by 5'/3'-nucleotidase: surE.
Thymidine <=> Thymine + 2-Deoxy-D-ribose 1-phosphate. Thymidine + Orthophosphate <=> Thymine + 2-Deoxy-D-ribose 1-phosphate (R01570, EC 2.4.2.2). Catalysed by purine/pyrimidine-nucleoside phosphorylase: DPV73_07035.
dTTP => dTMP. dTTP + H2O <=> dTMP + Diphosphate (R11323, EC 3.6.1.9, 3.6.1.-). Catalysed by nucleoside triphosphate diphosphatase: DPV73_04335; nucleoside triphosphate pyrophosphatase: DPV73_05400.
UTP => UMP. UTP + H2O <=> UMP + Diphosphate (R00662, EC 3.6.1.9, 3.6.1.-). Catalysed by nucleoside triphosphate diphosphatase: DPV73_04335; nucleoside triphosphate pyrophosphatase: DPV73_05400.
CTP => CMP. CTP + H2O <=> CMP + Diphosphate (R00515, EC 3.6.1.9, 3.6.1.-). Catalysed by nucleoside triphosphate diphosphatase: DPV73_04335; nucleoside triphosphate pyrophosphatase: DPV73_05400.
Cytosine <=> Cytidine. Cytidine + Orthophosphate <=> Cytosine + alpha-D-Ribose 1-phosphate (R02296, EC 2.4.2.2). Catalysed by purine/pyrimidine-nucleoside phosphorylase: DPV73_07035.
CMP => Cytidine. CMP + H2O <=> Cytidine + Orthophosphate (R00511, EC 3.1.3.5). Catalysed by 5'/3'-nucleotidase: surE.
CMP <=> CDP. ATP + CMP <=> ADP + CDP (R00512, EC 2.7.4.25). Catalysed by CMP/dCMP kinase: DPV73_17010.
dCMP => Deoxycytidine. dCMP + H2O <=> Deoxycytidine + Orthophosphate (R01664, EC 3.1.3.5). Catalysed by 5'/3'-nucleotidase: surE.
dCMP <=> dCDP. ATP + dCMP <=> ADP + dCDP (R01665, EC 2.7.4.25). Catalysed by CMP/dCMP kinase: DPV73_17010.
2'-Deoxy-5-hydroxymethylcytidine-5'-diphosphate => 2'-Deoxy-5-hydroxymethylcytidine-5'-triphosphate. 2'-Deoxy-5-hydroxymethylcytidine-5'-diphosphate + ATP <=> 2'-Deoxy-5-hydroxymethylcytidine-5'-triphosphate + ADP (R00139, EC 2.7.4.6). Catalysed by nucleoside-diphosphate kinase: DPV73_06170.
dCTP => dUTP. dCTP + H2O <=> dUTP + Ammonia (R02325, EC 3.5.4.13). Catalysed by dCTP deaminase: DPV73_05165.
3'-UMP => Uridine. 3'-UMP + H2O <=> Uridine + Orthophosphate (R01877, EC 3.1.3.6). Catalysed by 5'/3'-nucleotidase: surE.
3'-CMP => Cytidine. 3'-CMP + H2O <=> Cytidine + Orthophosphate (R02370, EC 3.1.3.6). Catalysed by 5'/3'-nucleotidase: surE.

## Modules complete in this genome
Pyrimidine ribonucleotide biosynthesis, UMP => UDP/UTP,CDP/CTP (M00052)
